Organism: Paradesulfovibrio bizertensis SY-1, genome GCF_021391355.1 (Thermodesulfobacteriota); 4 of 7 orthologous groups of one pathway present.

- NrdD, Anaerobic ribonucleoside-triphosphate reductase (COG1328; EC 1.1.98.6): LWC08_RS06335 (WP_078685151.1, 699 aa), LWC08_RS08765 (WP_078684435.1, 686 aa)
  a ribonucleoside 5'-triphosphate + formate + H(+) = a 2'-deoxyribonucleoside 5'-triphosphate + CO2 + H2O
- Dut, dUTP pyrophosphatase (dUTPase) (COG0756; EC 3.6.1.23): LWC08_RS06090 (WP_233815326.1, 135 aa)
  dUTP + H2O = dUMP + diphosphate + H(+)
- ThyX, Thymidylate synthase, FAD-dependent (COG1351; EC 2.1.1.148): LWC08_RS00140 (WP_233813819.1, 225 aa)
  dUMP + (6R)-5,10-methylene-5,6,7,8-tetrahydrofolate + NADPH + H(+) = dTMP + (6S)-5,6,7,8-tetrahydrofolate + NADP(+)
- Tmk, Thymidylate kinase (COG0125; EC 2.7.4.9): LWC08_RS13605 (WP_078683503.1, 219 aa)
  dTMP + ATP = dTDP + ADP
Not found in this genome: Dcd (COG0717), Dut2 (COG4508), ThyA (COG0207)

Pathway or system: Thymidylate biosynthesis.
